Pathway: Fluorobenzoate degradation - Jatrophihabitans cynanchi
KEGG pathway jcy00364
Organism: Jatrophihabitans cynanchi (Prokaryotes > Bacteria > Actinomycetota > Jatrophihabitans)
Derived from the reference map by orthology, which does not show that the pathway is active here.
Only part of this genome's gene assignments is listed here.
Class: Metabolism > Xenobiotics biodegradation and metabolism

Reactions
* 5-Fluoromuconolactone => 2-Maleylacetate. 5-Fluoromuconolactone + H2O <=> 2-Maleylacetate + Hydrofluoric acid (R08120, EC 3.1.1.45). Catalysed by carboxymethylenebutenolidase: M6B22_18020.
* 4-Fluoromuconolactone => 2-Maleylacetate. 4-Fluoromuconolactone + H2O <=> 2-Maleylacetate + Hydrofluoric acid (R08121, EC 3.1.1.45). Catalysed by carboxymethylenebutenolidase: M6B22_18020.
